Photosynthesis - Dactylococcopsis salina
KEGG pathway dsl00195
Organism: Dactylococcopsis salina (Prokaryotes > Bacteria > Cyanobacteriota > Dactylococcopsis)
Genes are placed on KEGG's reference pathway by orthology. The organism may not use every step.
Only part of this genome's gene assignments is listed here.
Class: Metabolism > Energy metabolism

Photosynthesis in green plants and specialized bacteria is the process of utilizing light energy to synthesize organic compounds from carbon dioxide and water. It consists of the light dependent part (light reaction) and the light independent part (dark reaction, carbon fixation). The light reaction takes place in thylakoid, a membrane-bound compartment inside chloroplasts and cyanobacteria. The light energy is used by photosystems I and II to generate proton motive force and reducing power (NADPH or NADH). The proton motive force is used by ATP synthase to generate ATP, essentially in the same way as the mitochondrial respiratory chain. The supplies of ATP and NAD(P)H are then used to fix carbon dioxide.

Reactions
- Plastoquinol + Oxidized plastocyanin => Plastoquinone + Reduced plastocyanin. Plastoquinol + 2 Oxidized plastocyanin + 2 H+ <=> Plastoquinone + 2 Reduced plastocyanin + 4 H+ (R03817, EC 7.1.1.6). Catalysed by cytochrome b6-f complex iron-sulfur subunit: Dacsa_0018, Dacsa_0527.

Other genes on the map
- Dacsa_3589: ATP synthase, F0 subunit c [K02110]
- Dacsa_3526: ATP synthase, F1 epsilon subunit [K02114]
- Dacsa_3584: ATP synthase, F1 gamma subunit [K02115]
- Dacsa_0017: Apocytochrome F, C-terminal [K02634]
- Dacsa_2331: cytochrome b subunit of the bc complex [K02635]
- Dacsa_0789: Cytochrome B6-F complex subunit VI (PetL) [K02642]

Modules complete in this genome
- F-type ATPase, prokaryotes and chloroplasts (M00157)
